A KEGG organism pathway
Organism: Sphingomonas suaedae (Prokaryotes > Bacteria > Alphaproteobacteria > Sphingomonas)
Derived from the reference map by orthology, which does not show that the pathway is active here.

## Reactions
  Homogentisate => 4-Maleylacetoacetate. Homogentisate + Oxygen <=> 4-Maleylacetoacetate (R02519, EC 1.13.11.5). Catalysed by homogentisate 1,2-dioxygenase: FPZ54_09430.
  4-Maleylacetoacetate <=> 4-Fumarylacetoacetate (R03181, EC 5.2.1.2). Catalysed by maleylacetoacetate isomerase: maiA (FPZ54_15190).
  4-Fumarylacetoacetate => Fumarate + Acetoacetate. Acetoacetate + Fumarate <=> 4-Fumarylacetoacetate + H2O (R01364, EC 3.7.1.2). Catalysed by fumarylacetoacetate (FAA) hydrolase: FPZ54_17310, FPZ54_17760.
  Acrylamide => Acrylic acid. Acrylic acid + Ammonia <=> Acrylamide + H2O (R05551, EC 3.5.1.4). Catalysed by amidase: FPZ54_01245, FPZ54_09295.
  2-Phenylacetamide => Phenylacetic acid. 2-Phenylacetamide + H2O <=> Phenylacetic acid + Ammonia (R02540, EC 3.5.1.4). Catalysed by amidase: FPZ54_01245, FPZ54_09295.
  Phenylacetonitrile => Phenylacetic acid. Phenylacetonitrile + 2 H2O <=> Phenylacetic acid + Ammonia (R07855, EC 3.5.5.1). Catalysed by nitrilase: FPZ54_13505.

This pathway is Styrene degradation - Sphingomonas suaedae.
KEGG pathway ssua00643
Class: Metabolism > Xenobiotics biodegradation and metabolism
